Organism: Burkholderia pseudomallei 1026b. Proteins placed by automatic annotation (unreviewed entries).

Sub-pathway: (R)-lactate from methylglyoxal
Step 1 of 2: lactoylglutathione lyase (EC 4.4.1.5). Genes: gloA (BP1026B_I2861, A0A0H3HT30)
  (R)-S-lactoylglutathione = methylglyoxal + glutathione [RHEA:19069]
Step 2 of 2: hydroxyacylglutathione hydrolase (EC 3.1.2.6). Genes: gloB (BP1026B_I2195, A0A0H3HKC1)
  an S-(2-hydroxyacyl)glutathione + H2O = a 2-hydroxy carboxylate + glutathione + H(+) [RHEA:21864]

Pathway: methylglyoxal degradation (secondary metabolite metabolism) in Burkholderia pseudomallei 1026b.
